EMBL GEMs Beutenbergia cavernae DSM 12333: Inorganic Ion Transport and Metabolism
Organism: Beutenbergia cavernae DSM 12333
32 reactions and 22 genes.
The model file names no subsystems; reactions are grouped by the subsystem or pathway that their identifiers have in BiGG, VMH, KEGG or MetaCyc, so a group may be only a fragment of its pathway.

1. Cuprous Oxidase (Cu+1), EC 1.16.3
   4 Cu+ + 4 H+ + O2 -> 4 Cu2+ + 2 H2O  (periplasm)
   Genes: WP_015884483.1

2. Copper (Cu+2) ABC transporter (periplasm), EC 3.6.3.4
   ATP [cytosol] + Cu2+ [cytosol] + H2O [cytosol] -> ADP [cytosol] + H+ [cytosol] + Phosphate [cytosol] + Cu2+ [periplasm]
   Genes: WP_012725583.1

3. FMNH2-dependent monooxygenase (methanesulfonate), EC 1.14.14.5
   Reduced FMN + Methanesulfonate + O2 -> Formaldehyde + FMN + H+ + H2O + Sulfite  (cytosol)
   Genes: WP_012725154.1 or WP_015884543.1

4. FMNH2-dependent monooxygenase (butanesulfonate), EC 1.14.14.5
   Butanesulfonate + Reduced FMN + O2 -> Butanal + FMN + H+ + H2O + Sulfite  (cytosol)
   Genes: WP_012725154.1 or WP_015884543.1

5. Fe-enterobactin transport via ABC system (periplasm), EC 3.6.3.34
   ATP [cytosol] + H2O [cytosol] + Fe-enterobactin [periplasm] -> ADP [cytosol] + Fe-enterobactin [cytosol] + H+ [cytosol] + Phosphate [cytosol]
   Genes: WP_012725186.1 and WP_012725187.1 and WP_012725188.1 and WP_043347807.1

6. Fe-enterobactin reduction (Fe(III)-unloading)
   FADH2 + 2 Fe-enterobactin -> 2 Enterochelin + FAD + 2 Fe2+ + 2 H+  (cytosol)

7. Enterochelin transport (secretion periplasm)
   Enterochelin [periplasm] + H+ [periplasm] -> H+ [cytosol] + Enterochelin [extracellular space]

8. Ferroxidase, EC 1.16.3.1
   4 Fe2+ + 4 H+ + O2 -> 4 Fe3+ + 2 H2O  (periplasm)
   Genes: WP_015884483.1

9. Mercury (Hg+2) ABC transporter (periplasm)
   ATP [cytosol] + H2O [cytosol] + Hg2+ [cytosol] -> ADP [cytosol] + H+ [cytosol] + Phosphate [cytosol] + Hg2+ [periplasm]
   Genes: WP_012725583.1

10. Magnesium (Mg+2) transport in/out via proton antiport (periplasm)
   2 H+ [cytosol] + Magnesium [periplasm] <-> Magnesium [cytosol] + 2 H+ [periplasm]

11. Magnesium (Mg+2) ABC transporter (ubtake, periplasm), EC 3.6.3.2
   ATP [cytosol] + H2O [cytosol] + Magnesium [periplasm] -> ADP [cytosol] + H+ [cytosol] + Magnesium [cytosol] + Phosphate [cytosol]
   Genes: WP_012725864.1 or WP_015882440.1 or WP_015883722.1

12. Sodium proton antiporter (H:NA is 2) (periplasm)
   Sodium [cytosol] + 2 H+ [periplasm] -> 2 H+ [cytosol] + Sodium [periplasm]
   Genes: WP_015881738.1

13. Sodium transport out via proton antiport (cytoplasm to periplasm)
   Sodium [cytosol] + H+ [periplasm] -> H+ [cytosol] + Sodium [periplasm]
   Genes: WP_015883265.1 or WP_083770101.1

14. Ammonia reversible transport (periplasm)
   Ammonium [periplasm] <-> Ammonium [cytosol]
   Genes: none (spontaneous)

15. O2 transport via diffusion (periplasm)
   O2 [periplasm] <-> O2 [cytosol]
   Genes: none (spontaneous)

16. Phosphate reversible transport via symport (periplasm)
   H+ [periplasm] + Phosphate [periplasm] <-> H+ [cytosol] + Phosphate [cytosol]
   Genes: WP_015883900.1

17. Cadmium (Cd+2) ABC transporter (periplasm), EC 3.6.3.46
   ATP [cytosol] + Cadmium [cytosol] + H2O [cytosol] -> ADP [cytosol] + H+ [cytosol] + Phosphate [cytosol] + Cadmium [periplasm]
   Genes: WP_012725583.1

18. Cadmium (+2) transport in via permease (no H+)
   Cadmium [periplasm] -> Cadmium [cytosol]

19. Cadmium (Cd+2) transport out via proton antiport (periplasm)
   Cadmium [cytosol] + H+ [periplasm] -> H+ [cytosol] + Cadmium [periplasm]
   Genes: WP_015881722.1 or WP_015883975.1 or WP_015884166.1

20. Cobalt (Co+2) ABC transporter (periplasm)
   ATP [cytosol] + Co2+ [cytosol] + H2O [cytosol] -> ADP [cytosol] + H+ [cytosol] + Phosphate [cytosol] + Co2+ [periplasm]
   Genes: WP_012725583.1

21. Cobalt II transport via ABC system periplasm I
   ATP [cytosol] + H2O [cytosol] + Co2+ [periplasm] -> ADP [cytosol] + Co2+ [cytosol] + H+ [cytosol] + Phosphate [cytosol]

22. Cobalt (Co+2) transport out via proton antiport (periplasm)
   Co2+ [cytosol] + H+ [periplasm] -> H+ [cytosol] + Co2+ [periplasm]
   Genes: WP_015881722.1 or WP_015883975.1 or WP_015884166.1

23. Potassium transport in via proton symport (periplasm)
   H+ [periplasm] + Potassium [periplasm] -> H+ [cytosol] + Potassium [cytosol]
   Genes: WP_015882437.1

24. Potassium transport out via proton antiport (periplasm)
   Potassium [cytosol] + H+ [periplasm] -> H+ [cytosol] + Potassium [periplasm]
   Genes: WP_015883265.1

25. Manganese (Mn+2) transport out via proton antiport (periplasm)
   Mn2+ [cytosol] + H+ [periplasm] -> H+ [cytosol] + Mn2+ [periplasm]
   Genes: WP_015881722.1 or WP_015883975.1 or WP_015884166.1

26. Manganese Mn2 transport via ABC system periplasm, EC 3.6.3.35
   ATP [cytosol] + H2O [cytosol] + Mn2+ [periplasm] -> ADP [cytosol] + H+ [cytosol] + Mn2+ [cytosol] + Phosphate [cytosol]
   Genes: WP_015882269.1 and WP_015882270.1 and WP_015882271.1

27. Nickle (Ni+2) ABC transporter (periplasm), EC 3.6.3.24
   ATP [cytosol] + H2O [cytosol] + Nickel [cytosol] -> ADP [cytosol] + H+ [cytosol] + Phosphate [cytosol] + Nickel [periplasm]
   Genes: WP_012725583.1

28. Nickel (+2) transport in via permease (no H+)
   Nickel [periplasm] -> Nickel [cytosol]

29. Nickle (Ni+2) transport out via proton antiport (periplasm)
   Nickel [cytosol] + H+ [periplasm] -> H+ [cytosol] + Nickel [periplasm]
   Genes: WP_015881722.1 or WP_015883975.1 or WP_015884166.1

30. Zinc (Zn+2) ABC transporter, efflux (periplasm), EC 3.6.3.5
   ATP [cytosol] + H2O [cytosol] + Zinc [cytosol] -> ADP [cytosol] + H+ [cytosol] + Phosphate [cytosol] + Zinc [periplasm]
   Genes: WP_012725583.1

31. Zinc (Zn+2) transport via ABC system (periplasm), EC 3.6.3.5
   ATP [cytosol] + H2O [cytosol] + Zinc [periplasm] -> ADP [cytosol] + H+ [cytosol] + Phosphate [cytosol] + Zinc [cytosol]
   Genes: WP_015882269.1 and WP_015882270.1 and WP_015882271.1

32. Zinc (Zn+2) transport out via proton antiport (periplasm)
   Zinc [cytosol] + H+ [periplasm] -> H+ [cytosol] + Zinc [periplasm]
   Genes: WP_015881722.1 or WP_015883975.1 or WP_015884166.1